# Ubiquitin mediated proteolysis - Neodiprion virginianus
KEGG pathway nvg04120
Organism: Neodiprion virginianus (Eukaryotes > Animals > Insects > Hymenoptera)
Derived from the reference map by orthology, which does not show that the pathway is active here.
Only part of this genome's gene assignments is listed here.
Class: Genetic Information Processing > Folding, sorting and degradation

[Genes]
124304346: ubiquitin-conjugating enzyme E2 R [K02207; EC 2.3.2.23]
RpL40 (124300316): ubiquitin-large subunit ribosomal protein L40e [K02927]
RpS27A (124304663): ubiquitin-small subunit ribosomal protein S27Ae [K02977]
124299909: S-phase kinase-associated protein 1-like [K03094]
SkpA (124307872): S-phase kinase-associated protein 1 [K03094]
Traf6 (124306602): TNF receptor-associated factor 6 isoform X1 [K03175; EC 2.3.2.27]
Uba1 (124306308): ubiquitin-activating enzyme E1 [K03178; EC 6.2.1.45]
Cul1 (124303742): cullin 1 [K03347]
shtd (124307443): anaphase-promoting complex subunit 1 [K03348]
morula (124298296): anaphase-promoting complex subunit 2 [K03349]
Cdc27 (124309338): anaphase-promoting complex subunit 3 [K03350]
ida (124297216): anaphase-promoting complex subunit 5 [K03352]
Cdc16 (124298933): anaphase-promoting complex subunit 6 [K03353]
APC7 (124299863): anaphase-promoting complex subunit 7 [K03354]
Cdc23 (124298797): anaphase-promoting complex subunit 8 [K03355]
APC10 (124306848): anaphase-promoting complex subunit 10 [K03357]
slmb (124307449): F-box and WD-40 domain protein 1/11 [K03362]
fzy (124309314): cell division cycle 20, cofactor of APC complex [K03363]
fzr (124299192): cell division cycle 20-like protein 1, cofactor of APC complex [K03364]
124306744: RING-box protein 1A [K03868; EC 2.3.2.32]
124307051: RING-box protein 1-like [K03868; EC 2.3.2.32]
Cul3 (124304319): cullin-3-A isoform X1 [K03869]
Cul2 (124303915): cullin 2 [K03870]
EloC (124301406): elongin-C [K03872]
EloB (124308166): elongin-B [K03873]
Skp2 (124302459): F-box and leucine-rich repeat protein 1 (S-phase kinase-associated protein 2) [K03875]
124306072: E3 ubiquitin-protein ligase SIAH1 [K04506; EC 2.3.2.27]
Ubc10 (124300483): ubiquitin-conjugating enzyme E2 L3 [K04552; EC 2.3.2.23]
124302784: ubiquitin-conjugating enzyme E2 J2 [K04554; EC 2.3.2.23]
Ubc7 (124308947): ubiquitin-conjugating enzyme E2 G2 [K04555; EC 2.3.2.23]
park (124310562): E3 ubiquitin-protein ligase parkin [K04556; EC 2.3.2.31]
Ubc4 (124297943): ubiquitin-conjugating enzyme (huntingtin interacting protein 2) [K04649; EC 2.3.2.23]
Smurf (124308524): E3 ubiquitin-protein ligase SMURF2 [K04678; EC 2.3.2.26]
Su(var)2-10 (124297766): E3 SUMO-protein ligase PIAS1 [K04706; EC 2.3.2.-]
Cbl (124305214): E3 ubiquitin-protein ligase CBL-B isoform X1 [K04707; EC 2.3.2.27]
Su(dx) (124297295): E3 ubiquitin-protein ligase Su(dx) [K05633; EC 2.3.2.26]
vih (124300460): ubiquitin-conjugating enzyme E2 C [K06688; EC 2.3.2.23]
eff (124308235): ubiquitin-conjugating enzyme E2 D [K06689; EC 2.3.2.23]
RhoBTB (124300216): Rho-related BTB domain-containing protein 1/2 [K07868]
Ubi-p63E (124301193): ubiquitin B/C [K08770]
STUB1 (124300726): E3 ubiquitin-protein ligase CHIP isoform X1 [K09561; EC 2.3.2.27]
124305422: E3 ubiquitin-protein ligase COP1-like [K10143; EC 2.3.2.27]
124308094: E3 ubiquitin-protein ligase COP1-like isoform X1 [K10143; EC 2.3.2.27]
Rchy1 (124304696): RING finger and CHY zinc finger domain-containing protein 1 [K10144; EC 2.3.2.27]
ago (124299363): F-box\/WD repeat-containing protein 7-like [K10260]
Keap1 (124303975): kelch-like protein 19 [K10456]
abo (124298332): de-etiolated-1 [K10571]
Ubc6 (124302964): ubiquitin-conjugating enzyme E2-17 kDa isoform X1 [K10573; EC 2.3.2.23]
Ube2g1 (124299697): ubiquitin-conjugating enzyme E2 G1 [K10575; EC 2.3.2.23]
UbcE2H (124304530): ubiquitin-conjugating enzyme E2 H [K10576; EC 2.3.2.23]
lwr (124303228): ubiquitin-conjugating enzyme E2 I [K10577]
124309235: ubiquitin-conjugating enzyme E2 J1 [K10578; EC 2.3.2.23]
UbcE2M (124309416): ubiquitin-conjugating enzyme E2 M [K10579; EC 2.3.2.34]
124306194: ubiquitin-conjugating enzyme E2 N isoform X1 [K10580; EC 2.3.2.23]
124298945: ubiquitin-conjugating enzyme E2 O [K10581; EC 2.3.2.24]
124298180: ubiquitin-conjugating enzyme E2 S [K10583; EC 2.3.2.23]
Bruce (124306500): baculoviral IAP repeat-containing protein 6 (apollon) [K10586; EC 2.3.2.23]
Ube3a (124306981): ubiquitin-protein ligase E3 A [K10587; EC 2.3.2.26]
124304781: ubiquitin-protein ligase E3 B [K10588; EC 2.3.2.26]
124310150: ubiquitin-protein ligase E3 C [K10589; EC 2.3.2.26]
ctrip (124299052): E3 ubiquitin-protein ligase TRIP12 [K10590; EC 2.3.2.26]
Nedd4 (124308659): E3 ubiquitin-protein ligase Nedd-4 isoform X1 [K10591; EC 2.3.2.26]
HUWE1 (124304476): E3 ubiquitin-protein ligase HUWE1 [K10592; EC 2.3.2.26]
hyd (124304446): E3 ubiquitin-protein ligase EDD1 [K10593; EC 2.3.2.26]
HERC2 (124300368): E3 ubiquitin-protein ligase HERC2 [K10595; EC 2.3.2.26]
Ube4A (124305467): ubiquitin conjugation factor E4 A [K10596; EC 2.3.2.27]
Ube4B (124309027): ubiquitin conjugation factor E4 B [K10597; EC 2.3.2.27]
124304785: peptidyl-prolyl cis-trans isomerase-like 2 [K10598; EC 5.2.1.8]
Prp19 (124300461): pre-mRNA-processing factor 19 [K10599; EC 2.3.2.27]
124298132: U-box domain-containing protein 5 [K10600; EC 2.3.2.27]
sip3 (124308406): E3 ubiquitin-protein ligase synoviolin [K10601; EC 2.3.2.27]
Fancl (124302712): uncharacterized protein LOC124302712 isoform X1 [K10606; EC 2.3.2.27]
Cul4 (124299096): cullin-4A isoform X1 [K10609]
pic (124309290): DNA damage-binding protein 1 [K10610]
Roc2 (124299044): RING-box protein 2 [K10611]
Cul5 (124308649): cullin-5 [K10612]
Herc4 (124300817): E3 ubiquitin-protein ligase HERC4 [K10615; EC 2.3.2.26]
Aos1 (124305926): ubiquitin-like 1-activating enzyme E1 A [K10684; EC 6.2.1.45]
Uba2 (124301988): ubiquitin-like 1-activating enzyme E1 B [K10685; EC 6.2.1.45]
Uba3 (124301820): NEDD8-activating enzyme E1 [K10686; EC 6.2.1.64]
124307682: ubiquitin-conjugating enzyme E2 W [K10688; EC 2.3.2.23, 2.3.2.25]
124309620: anaphase-promoting complex subunit 13 [K12456]
Diap2 (124309637): baculoviral IAP repeat-containing protein 2/3 [K16060]
Diap1 (124309639): baculoviral IAP repeat-containing protein 7/8 [K16061]
Ubc2 (124304804): ubiquitin-conjugating enzyme E2 E [K20217; EC 2.3.2.23]
